Organism: Naumovozyma castellii. Proteins placed by automatic annotation (unreviewed entries).

Sub-pathway: malonyl-CoA from acetyl-CoA
Step 1 of 1: biotin carboxylase (EC 6.3.4.14); acetyl-CoA carboxylase (EC 6.4.1.2). Genes: NCAS0D04380 (NCAS_0D04380, G0VEM8)
  N(6)-biotinyl-L-lysyl-[protein] + hydrogencarbonate + ATP = N(6)-carboxybiotinyl-L-lysyl-[protein] + ADP + phosphate + H(+) [RHEA:13501]
  hydrogencarbonate + acetyl-CoA + ATP = malonyl-CoA + ADP + phosphate + H(+) [RHEA:11308]

Pathway: malonyl-CoA biosynthesis (lipid metabolism) in Naumovozyma castellii.
